# One carbon pool by folate - Klebsiella michiganensis E718
KEGG pathway koe00670
Organism: Klebsiella michiganensis E718 (Prokaryotes > Bacteria > Enterobacteria > Klebsiella)
The steps and any description are KEGG's general ones. This genome's genes are matched to them by orthology.
Class: Metabolism > Metabolism of cofactors and vitamins

Methionine degradation (module M00035, complete in this genome):
1. L-Methionine => S-Adenosyl-L-methionine. Orthophosphate + Diphosphate + S-Adenosyl-L-methionine <=> ATP + L-Methionine + H2O (R00177, EC 2.5.1.6). Catalysed by S-adenosylmethionine synthetase: A225_4969.
2. S-Adenosyl-L-methionine => S-Adenosyl-L-homocysteine. S-Adenosyl-L-methionine + DNA cytosine <=> S-Adenosyl-L-homocysteine + 5-Methylcytosine in DNA (R04858, EC 2.1.1.37). Catalysed by DNA (cytosine-5)-methyltransferase 1: A225_1902, A225_2382, A225_3738.
3. S-Adenosyl-L-homocysteine => L-Homocysteine. S-Adenosyl-L-homocysteine + H2O <=> Adenosine + L-Homocysteine (R00192, EC 3.13.2.1). Catalysed by adenosylhomocysteinase: A225_3823.
4. L-Serine + L-Homocysteine => L-Cystathionine. L-Serine + L-Homocysteine <=> L-Cystathionine + H2O (R01290, EC 4.2.1.22). Catalysed by cystathionine beta-synthase: A225_5008.

Betaine biosynthesis, choline => betaine (module M00555, complete in this genome):
1. Choline => Betaine aldehyde. Choline + Acceptor <=> Betaine aldehyde + Reduced acceptor (R01025, EC 1.1.99.1). Catalysed by choline dehydrogenase: A225_1581.
2. Betaine aldehyde => Betaine. Betaine aldehyde + NAD+ + H2O <=> Betaine + NADH + 2 H+ (R02565, EC 1.2.1.8). Catalysed by betaine-aldehyde dehydrogenase: A225_1582. Alternatively: Betaine aldehyde + NADP+ + H2O <=> Betaine + NADPH + 2 H+ (R02566, EC 1.2.1.8). Catalysed by betaine-aldehyde dehydrogenase: A225_1582.

C1-unit interconversion, prokaryotes (module M00140, partly present):
1. Tetrahydrofolate <=> 5,10-Methylenetetrahydrofolate. 5,10-Methylenetetrahydrofolate + Glycine + H2O <=> Tetrahydrofolate + L-Serine (R00945, EC 2.1.2.1). Catalysed by glycine hydroxymethyltransferase: A225_4400.
2. 5,10-Methylenetetrahydrofolate <=> 5,10-Methenyltetrahydrofolate. 5,10-Methylenetetrahydrofolate + NADP+ <=> 5,10-Methenyltetrahydrofolate + NADPH (R01220, EC 1.5.1.5). Catalysed by methylenetetrahydrofolate dehydrogenase (NADP+) / methenyltetrahydrofolate cyclohydrolase: A225_1376.
3. 5,10-Methenyltetrahydrofolate <=> 10-Formyltetrahydrofolate. 5,10-Methenyltetrahydrofolate + H2O <=> 10-Formyltetrahydrofolate + H+ (R01655, EC 3.5.4.9). Catalysed by methylenetetrahydrofolate dehydrogenase (NADP+) / methenyltetrahydrofolate cyclohydrolase: A225_1376.
4. 10-Formyltetrahydrofolate <=> Tetrahydrofolate. Reaction R00943. No gene is listed for this step.

Further reactions:
* L-Cystathionine => L-Cysteine. L-Cystathionine + H2O <=> L-Cysteine + Ammonia + 2-Oxobutanoate (R01001, EC 4.4.1.1). Catalysed by cystathionine gamma-lyase: A225_5009.
* 5-Methyltetrahydrofolate <=> Tetrahydrofolate. 5-Methyltetrahydrofolate + L-Homocysteine <=> Tetrahydrofolate + L-Methionine (R00946, EC 2.1.1.13). Catalysed by 5-methyltetrahydrofolate--homocysteine methyltransferase: A225_0277.
* Tetrahydrofolate <=> 5,10-Methylenetetrahydrofolate. [Protein]-S8-aminomethyldihydrolipoyllysine + Tetrahydrofolate <=> Dihydrolipoylprotein + 5,10-Methylenetetrahydrofolate + Ammonia (R04125, EC 2.1.2.10). Catalysed by glycine cleavage system T protein (aminomethyltransferase): A225_4936.
* Dihydrofolate <=> Tetrahydrofolate. Tetrahydrofolate + NAD+ <=> Dihydrofolate + NADH + H+ (R00936, EC 1.5.1.3). Catalysed by dihydrofolate reductase: A225_0844; dihydromonapterin reductase / dihydrofolate reductase: A225_3243; dihydrofolate reductase (trimethoprim resistance protein): A225_R1p0435; dihydrofolate reductase (trimethoprim resistance protein): A225_R1p0770.
* Dihydrofolate <=> Tetrahydrofolate. Tetrahydrofolate + NADP+ <=> Dihydrofolate + NADPH + H+ (R00939, EC 1.5.1.3). Catalysed by dihydrofolate reductase: A225_0844; dihydromonapterin reductase / dihydrofolate reductase: A225_3243; dihydrofolate reductase (trimethoprim resistance protein): A225_R1p0435; dihydrofolate reductase (trimethoprim resistance protein): A225_R1p0770.
* 5,10-Methylenetetrahydrofolate => 5-Methyltetrahydrofolate. 5-Methyltetrahydrofolate + NAD+ <=> 5,10-Methylenetetrahydrofolate + NADH + H+ (R07168, EC 1.5.1.54). Catalysed by methylenetetrahydrofolate reductase (NADH): A225_0104.
* 5,10-Methenyltetrahydrofolate => Folinic acid. Folinic acid <=> 5,10-Methenyltetrahydrofolate + H2O (R02300, EC 2.1.2.10). Catalysed by glycine cleavage system T protein (aminomethyltransferase): A225_4936.
* Folinic acid => 5,10-Methenyltetrahydrofolate. ATP + Folinic acid + H+ <=> ADP + Orthophosphate + 5,10-Methenyltetrahydrofolate (R02301, EC 6.3.3.2). Catalysed by 5-formyltetrahydrofolate cyclo-ligase: A225_4942.
* 5,10-Methenyltetrahydrofolate => Tetrahydrofolate. 5'-Phosphoribosylglycinamide + 5,10-Methenyltetrahydrofolate + H2O <=> 5'-Phosphoribosyl-N-formylglycinamide + Tetrahydrofolate (R04326, EC 2.1.2.2). Catalysed by phosphoribosylglycinamide formyltransferase 1: A225_4344.
* 10-Formyltetrahydrofolate => Tetrahydrofolate. 10-Formyltetrahydrofolate + H2O <=> Formate + Tetrahydrofolate (R00944, EC 3.5.1.10). Catalysed by formyltetrahydrofolate deformylase: A225_3499.
* 10-Formyltetrahydrofolate <=> Tetrahydrofolate. 10-Formyltetrahydrofolate + 5'-Phosphoribosylglycinamide <=> Tetrahydrofolate + 5'-Phosphoribosyl-N-formylglycinamide (R04325, EC 2.1.2.2). Catalysed by phosphoribosylglycinamide formyltransferase 1: A225_4344.
* 10-Formyltetrahydrofolate <=> Tetrahydrofolate. 10-Formyltetrahydrofolate + 1-(5'-Phosphoribosyl)-5-amino-4-imidazolecarboxamide <=> Tetrahydrofolate + 1-(5'-Phosphoribosyl)-5-formamido-4-imidazolecarboxamide (R04560, EC 2.1.2.3). Catalysed by phosphoribosylaminoimidazolecarboxamide formyltransferase / IMP cyclohydrolase: A225_0264.
* L-Homocysteine => L-Methionine. S-Methyl-L-methionine + L-Homocysteine <=> 2 L-Methionine (R11063, EC 2.1.1.10). Catalysed by homocysteine S-methyltransferase: A225_1177.
* Folate => Tetrahydrofolate. Tetrahydrofolate + 2 NAD+ <=> Folate + 2 NADH + 2 H+ (R00937, EC 1.5.1.3). Catalysed by dihydrofolate reductase: A225_0844; dihydrofolate reductase (trimethoprim resistance protein): A225_R1p0435; dihydrofolate reductase (trimethoprim resistance protein): A225_R1p0770.
* Folate => Tetrahydrofolate. Tetrahydrofolate + 2 NADP+ <=> Folate + 2 NADPH + 2 H+ (R00940, EC 1.5.1.3). Catalysed by dihydrofolate reductase: A225_0844; dihydrofolate reductase (trimethoprim resistance protein): A225_R1p0435; dihydrofolate reductase (trimethoprim resistance protein): A225_R1p0770.
* Folate <=> Dihydrofolate. Dihydrofolate + NAD+ <=> Folate + NADH + H+ (R02235, EC 1.5.1.3). Catalysed by dihydrofolate reductase: A225_0844; dihydrofolate reductase (trimethoprim resistance protein): A225_R1p0435; dihydrofolate reductase (trimethoprim resistance protein): A225_R1p0770.
* Folate <=> Dihydrofolate. Dihydrofolate + NADP+ <=> Folate + NADPH + H+ (R02236, EC 1.5.1.3). Catalysed by dihydrofolate reductase: A225_0844; dihydrofolate reductase (trimethoprim resistance protein): A225_R1p0435; dihydrofolate reductase (trimethoprim resistance protein): A225_R1p0770.

Other genes on the map:
* A225_4934: Glycine dehydrogenase [K00281; EC 1.4.4.2]
* A225_0920: Dihydrolipoamide dehydrogenase of pyruvate dehydrogenase complex [K00382; EC 1.8.1.4]
* A225_2957: Dihydrolipoamide dehydrogenase of pyruvate dehydrogenase complex [K00382; EC 1.8.1.4]
* A225_4935: Glycine cleavage system H protein [K02437]

Compounds on the reference map, across all species:
Tetrahydrofolate; 5,10-Methylenetetrahydrofolate; 10-Formyltetrahydrofolate; Dihydrofolate; 5-Methyltetrahydrofolate; 5,10-Methenyltetrahydrofolate; Folate; 5-Formiminotetrahydrofolate; Folinic acid

Modules complete in this genome:
* Tetrahydrofolate biosynthesis, GTP => THF (M00126)
* Methionine degradation (M00035)
* Cysteine biosynthesis, homocysteine + serine => cysteine (M00338)
* Betaine biosynthesis, choline => betaine (M00555)
* Glycine cleavage system (M00621)

Related pathways:
* Folate biosynthesis
